Pathway: Pancreatic cancer - Mustela nigripes (black-footed ferret)
KEGG pathway mnp05212
Organism: Mustela nigripes (black-footed ferret) (Eukaryotes > Animals > Mammals > Carnivora)
Projected from a reference pathway through KEGG orthologs, so not all of it need apply to this organism.
Class: Human Diseases > Cancer: specific types

Infiltrating ductal adenocarcinoma is the most common malignancy of the pancreas. When most investigators use the term 'pancreatic cancer' they are referring to pancreatic ductal adenocarcinoma (PDA). Normal duct epithelium progresses to infiltrating cancer through a series of histologically defined precursors (PanINs). The overexpression of HER-2/neu and activating point mutations in the K-ras gene occur early, inactivation of the p16 gene at an intermediate stage, and the inactivation of p53, SMAD4, and BRCA2 occur relatively late. Activated K-ras engages multiple effector pathways. Although EGF receptors are conventionally regarded as upstream activators of RAS proteins, they can also act as RAS signal transducers via RAS-induced autocrine activation of the EGFR family ligands. Moreover, PDA shows extensive genomic instability and aneuploidy. Telomere attrition and mutations in p53 and BRCA2 are likely to contribute to these phenotypes. Inactivation of the SMAD4 tumour suppressor gene leads to loss of the inhibitory influence of the transforming growth factor-beta signalling pathway.

## Interactions and regulation (reference wiring, genes placed by orthology)
KRAS activates PIK3CD group (PIK3CD, PIK3CB, PIK3CA, PIK3R3, PIK3R2, PIK3R1), BRAF/RAF1/ARAF and RALGDS.
BRAF/RAF1/ARAF activates MAP2K1 by phosphorylation.
MAP2K1 activates MAPK1/MAPK3/132008541 [ERK] and MAPK10/MAPK8/MAPK9 by phosphorylation.
RALGDS activates RALB.
RALB activates RALBP1 and PLD2/PLD1.
PLD2/PLD1 activates Phosphatidate.
RALBP1 inhibits RAC1 group (RAC1, CDC42, RAC2, RAC3, 132000635 [CDC42], 132017383 [CDC42]).
Phosphatidylinositol-3,4,5-trisphosphate activates PIK3CD group, ARHGEF6 and AKT1/AKT2/AKT3.
ARHGEF6 activates RAC1/RAC2/RAC3.
RAC1/RAC2/RAC3 activates NFKB1/RELA.
AKT1/AKT2/AKT3 activates CHUK/IKBKB/IKBKG by phosphorylation.
AKT1/AKT2/AKT3 inhibits BAD and CASP9 by phosphorylation.
BAD inhibits BCL2L1.
CHUK/IKBKB/IKBKG activates NFKB1/RELA.
TGFA activates EGFR.
EGFR binds ERBB2.
EGF activates EGFR.
The complex of ERBB2 + EGFR activates JAK1.
The complex of ERBB2 + EGFR acts indirectly on PIK3CD group.
PIK3CD group activates Phosphatidylinositol-3,4,5-trisphosphate.
AKT1/AKT2/AKT3 activates BCL2L1.
AKT1/AKT2/AKT3 acts indirectly on NFKB1/RELA.
AKT1/AKT2/AKT3 activates MTOR by phosphorylation.
MTOR activates RPS6KB1/RPS6KB2.
NFKB1/RELA induces expression of VEGFA.
JAK1 activates STAT3 and STAT1 by phosphorylation.
STAT1 induces expression of VEGFA.
STAT3 induces expression of VEGFA.
CDK4/CDK6 binds CCND1.
TP53 has lost its interaction with CDKN1A, GADD45A/GADD45B/GADD45G, BAX, BAK1, 132008234 [DDB2]/132008429 [DDB2] and POLK.
The complex of CDK4/CDK6 + CCND1 phosphorylates RB1.
RB1 dissociates from E2F1/E2F2/E2F3.
TGFB1/TGFB2/TGFB3 activates the complex of TGFBR1 + TGFBR2.
The complex of TGFBR1 + TGFBR2 activates SMAD2/SMAD3 by phosphorylation.
SMAD2/SMAD3 binds SMAD4.
TGFBR1 binds TGFBR2.
BRCA2 binds RAD51.

## Genes
PIK3CD (132001008): phosphatidylinositol 4,5-bisphosphate 3-kinase catalytic subunit delta isoform isoform X1 [K00922; EC 2.7.1.153]
PIK3CB (132010495): LOW QUALITY PROTEIN: phosphatidylinositol 4,5-bisphosphate 3-kinase catalytic subunit beta isoform [K00922; EC 2.7.1.153]
PIK3CA (132012033): phosphatidylinositol 4,5-bisphosphate 3-kinase catalytic subunit alpha isoform [K00922; EC 2.7.1.153]
PLD2 (132004469): phospholipase D2 isoform X1 [K01115; EC 3.1.4.4]
PLD1 (132012048): phospholipase D1 isoform X1 [K01115; EC 3.1.4.4]
CDK4 (132019857): cyclin-dependent kinase 4 isoform X1 [K02089; EC 2.7.11.22]
CDK6 (132015946): cyclin-dependent kinase 6 [K02091; EC 2.7.11.22]
BAD (132019536): bcl2-associated agonist of cell death [K02158]
BAX (132006078): apoptosis regulator BAX [K02159]
NFKB1 (132001757): nuclear factor NF-kappa-B p105 subunit isoform X1 [K02580]
PIK3R3 (132000809): phosphatidylinositol 3-kinase regulatory subunit gamma isoform X1 [K02649]
PIK3R2 (132011173): phosphatidylinositol 3-kinase regulatory subunit beta [K02649]
PIK3R1 (132028693): phosphatidylinositol 3-kinase regulatory subunit alpha isoform X1 [K02649]
POLK (132028736): DNA polymerase kappa isoform X1 [K03511; EC 2.7.7.7]
EGF (132002212): pro-epidermal growth factor [K04357]
EGFR (132016105): epidermal growth factor receptor [K04361; EC 2.7.10.1]
BRAF (132015636): serine/threonine-protein kinase B-raf [K04365; EC 2.7.11.1]
RAF1 (132011570): RAF proto-oncogene serine/threonine-protein kinase isoform X1 [K04366; EC 2.7.11.1]
MAP2K1 (131999543): dual specificity mitogen-activated protein kinase kinase 1 [K04368; EC 2.7.12.2]
132008541: mitogen-activated protein kinase 1-like [K04371; EC 2.7.11.24]
MAPK1 (132023779): mitogen-activated protein kinase 1 [K04371; EC 2.7.11.24]
MAPK3 (132026755): mitogen-activated protein kinase 3 [K04371; EC 2.7.11.24]
TGFBR2 (132011733): TGF-beta receptor type-2 isoform X1 [K04388; EC 2.7.11.30]
RAC1 (132026481): ras-related C3 botulinum toxin substrate 1 isoform X1 [K04392]
132000635: cell division control protein 42 homolog [K04393]
CDC42 (132001733): cell division control protein 42 homolog isoform X1 [K04393]
132017383: cell division control protein 42 homolog [K04393]
CASP9 (132001514): caspase-9 isoform X1 [K04399; EC 3.4.22.62]
GADD45A (132000996): growth arrest and DNA damage-inducible protein GADD45 alpha [K04402]
GADD45B (132009643): growth arrest and DNA damage-inducible protein GADD45 beta [K04402]
GADD45G (132025201): growth arrest and DNA damage-inducible protein GADD45 gamma isoform X1 [K04402]
MAPK10 (132001060): mitogen-activated protein kinase 10 isoform X1 [K04440; EC 2.7.11.24]
MAPK8 (132016577): mitogen-activated protein kinase 8 isoform X1 [K04440; EC 2.7.11.24]
MAPK9 (132027429): mitogen-activated protein kinase 9 isoform X1 [K04440; EC 2.7.11.24]
TP53 (132003790): cellular tumor antigen p53 isoform X1 [K04451]
AKT1 (132000311): RAC-alpha serine/threonine-protein kinase [K04456; EC 2.7.11.1]
AKT2 (132005674): RAC-beta serine/threonine-protein kinase isoform X1 [K04456; EC 2.7.11.1]
AKT3 (132025379): RAC-gamma serine/threonine-protein kinase [K04456; EC 2.7.11.1]
CHUK (132016695): inhibitor of nuclear factor kappa-B kinase subunit alpha isoform X1 [K04467; EC 2.7.11.10]
RAD51 (131999638): DNA repair protein RAD51 homolog 1 [K04482]
SMAD2 (132023610): mothers against decapentaplegic homolog 2 [K04500]
SMAD4 (132023630): mothers against decapentaplegic homolog 4 [K04501]
CCND1 (132017399): G1/S-specific cyclin-D1 isoform X1 [K04503]
BCL2L1 (132021817): bcl-2-like protein 1 isoform X1 [K04570]
TGFBR1 (132024567): TGF-beta receptor type-1 isoform X1 [K04674; EC 2.7.11.30]
RPS6KB1 (132004290): ribosomal protein S6 kinase beta-1 isoform X1 [K04688; EC 2.7.11.1]
RPS6KB2 (132017832): ribosomal protein S6 kinase beta-2 isoform X1 [K04688; EC 2.7.11.1]
STAT3 (132004114): signal transducer and activator of transcription 3 [K04692]
RELA (132018657): transcription factor p65 [K04735]
ERBB2 (132003912): receptor tyrosine-protein kinase erbB-2 [K05083; EC 2.7.10.1]
VEGFA (132018637): vascular endothelial growth factor A, long form [K05448]
ARHGEF6 (132007713): rho guanine nucleotide exchange factor 6 isoform X1 [K05729]
RB1 (132002924): retinoblastoma-associated protein [K06618]
E2F3 (132017636): transcription factor E2F3 isoform X1 [K06620]
CDKN1A (132018107): cyclin-dependent kinase inhibitor 1 [K06625]
MTOR (132001170): serine/threonine-protein kinase mTOR [K07203; EC 2.7.11.1]
IKBKB (132006530): inhibitor of nuclear factor kappa-B kinase subunit beta isoform X1 [K07209; EC 2.7.11.10]
IKBKG (132006829): NF-kappa-B essential modulator isoform X1 [K07210]
KRAS (132019561): GTPase KRas isoform X1 [K07827]
RALB (132013964): Ras-related protein Ral-B [K07835]
RAC2 (132019253): ras-related C3 botulinum toxin substrate 2 [K07860]
RAC3 (132004336): ras-related C3 botulinum toxin substrate 3 isoform X1 [K07861]
RALGDS (132024291): ral guanine nucleotide dissociation stimulator [K08732]
RALBP1 (132023477): RalA-binding protein 1 [K08773]
TGFA (132021470): protransforming growth factor alpha [K08774]
BRCA2 (132002834): breast cancer type 2 susceptibility protein isoform X1 [K08775]
ARAF (132007524): serine/threonine-protein kinase A-Raf isoform X1 [K08845; EC 2.7.11.1]
E2F2 (132001761): transcription factor E2F2 [K09389]
132008234: DNA damage-binding protein 2 [K10140]
132008429: DNA damage-binding protein 2 [K10140]
JAK1 (132000969): tyrosine-protein kinase JAK1 [K11217; EC 2.7.10.2]
STAT1 (132013398): signal transducer and activator of transcription 1-alpha/beta [K11220]
TGFB1 (132005078): transforming growth factor beta-1 proprotein isoform X1 [K13375]
TGFB2 (132025704): transforming growth factor beta-2 proprotein isoform X1 [K13376]
TGFB3 (132000151): transforming growth factor beta-3 proprotein [K13377]
BAK1 (132017889): bcl-2 homologous antagonist/killer isoform X1 [K14021]
E2F1 (132021842): transcription factor E2F1 [K17454]
SMAD3 (131999550): mothers against decapentaplegic homolog 3 [K23605]
